Phosphatidylglycerol biosynthesis in Phoenicopterus ruber ruber

Class: Phospholipid metabolism. Proteins placed by automatic annotation (unreviewed entries).

Sub-pathway: phosphatidylglycerol from CDP-diacylglycerol
Step 1 of 2: CDP-diacylglycerol--glycerol-3-phosphate 1-phosphatidyltransferase (EC 2.7.8.5). Genes: N337_08358 (A0A091UBW3)
  a CDP-1,2-diacyl-sn-glycerol + sn-glycerol 3-phosphate = a 1,2-diacyl-sn-glycero-3-phospho-(1'-sn-glycero-3'-phosphate) + CMP + H(+) [RHEA:12593]
